SRR22360838_bin.6 (ParkinsonLab/Chicken_microbiome): UTP and CTP de novo biosynthesis
Organism: Candidatus Ureaplasma intestinipullorum
5 reactions and 2 genes.
The model file names no subsystems; reactions are grouped by the subsystem or pathway that their identifiers have in BiGG, VMH, KEGG or MetaCyc, so a group may be only a fragment of its pathway.

- H+ + ATP + UMP <=> ADP + UDP in the cytosol. ATP:UMP phosphotransferase (EC 2.7.4.22, 2.7.4.14, 2.7.4.5), encoded by k141_5481_9835_9140.
- H+ + ATP + CMP => ADP + CDP in the cytosol. ATP:CMP phosphotransferase (EC 2.7.4.22, 2.7.4.14, 2.7.4.5), encoded by k141_5481_9835_9140.
- ATP + NH3 + UTP => Phosphate + 2 H+ + ADP + CTP in the cytosol. UTP:ammonia ligase(ADP-forming) (EC 6.3.4.2), encoded by k141_6228_5737_7245.
- H2O + ATP + UTP + L-Glutamine => Phosphate + 2 H+ + ADP + L-Glutamate + CTP in the cytosol. UTP:L-glutamine amido-ligase (ADP-forming) (EC 6.3.4.2), encoded by k141_6228_5737_7245.
- H+ + ATP + dCMP <=> ADP + dCDP in the cytosol. ATP:dCMP phosphotransferase (EC 2.7.4.22, 2.7.4.14, 2.7.4.5), encoded by k141_5481_9835_9140.

Genes: k141_5481_9835_9140, k141_6228_5737_7245